Target: Cep85l
Organism: Rattus norvegicus (translated from human by orthology)
Evidence: text mining, prediction, high-throughput screens or automatic expansion of pathway diagrams; not curated as such by hand
Identifier: A0A0G2K1W5

Text-mined or predicted regulation:
Transcription factors without a cited paper, each regulates transcription of Cep85l: A0A8I5ZMQ8, E2f4, Esr1, Ets1, Fos, Foxa1, Gata2, Gata3, Prdm14, Runx1, Tfap2c, Zfp263 [PAZAR, DoRothEA confidence D]; A0A8I5ZY95, A6IUK8, Foxj2, Foxk2, Foxp2, Gtf2b, Maf, Meis2, Pknox1, Q6MG87, Setdb1, Sox6, Stat5b [ReMap, DoRothEA confidence D]; Rbpj [ARACNe-GTEx, ReMap, DoRothEA confidence C]; Tp53 [PAZAR, ReMap, DoRothEA confidence B]